Organism: Homo sapiens

Components:
- RALYL (RNA-binding Raly-like protein, UniProt Q86SE5)
- SKA2 (Spindle and kinetochore-associated protein 2, UniProt Q8WVK7)

hu.MAP: huMAP3_04220.1
Evidence: machine learning method evidence used in automatic assertion (ECO:0008004)

Complex: Predicted complex RALYL-SKA2
Complex Portal accession: CPX-20844